Organism: Catharus fuscescens. Proteins placed by automatic annotation (unreviewed entries).

Member: carnitine O-palmitoyltransferase (EC 2.3.1.21). Genes: Cpt1a (CATFUS_R09306, A0A7L2CZK8)
  (R)-carnitine + hexadecanoyl-CoA = O-hexadecanoyl-(R)-carnitine + CoA [RHEA:12661]
Member: carnitine O-palmitoyltransferase (EC 2.3.1.21); carnitine O-octanoyltransferase (EC 2.3.1.137). Genes: Cpt2 (CATFUS_R12737, A0A7L2D402)
  (R)-carnitine + hexadecanoyl-CoA = O-hexadecanoyl-(R)-carnitine + CoA [RHEA:12661]
  octanoyl-CoA + (R)-carnitine = O-octanoyl-(R)-carnitine + CoA [RHEA:17177]
  4,8-dimethylnonanoyl-CoA + (R)-carnitine = O-4,8-dimethylnonanoyl-(R)-carnitine + CoA [RHEA:44860]
  tetradecanoyl-CoA + (R)-carnitine = O-tetradecanoyl-(R)-carnitine + CoA [RHEA:44832]
  decanoyl-CoA + (R)-carnitine = O-decanoyl-(R)-carnitine + CoA [RHEA:44828]
  (R)-carnitine + octadecanoyl-CoA = O-octadecanoyl-(R)-carnitine + CoA [RHEA:44840]
  dodecanoyl-CoA + (R)-carnitine = O-dodecanoyl-R-carnitine + CoA [RHEA:40279]
  (R)-carnitine + (9Z)-octadecenoyl-CoA = O-(9Z)-octadecenoyl-(R)-carnitine + CoA [RHEA:44856]
  eicosanoyl-CoA + (R)-carnitine = O-eicosanoyl-(R)-carnitine + CoA [RHEA:44844]
  (9Z)-tetradecenoyl-CoA + (R)-carnitine = O-(9Z)-tetradecenoyl-(R)-carnitine + CoA [RHEA:44848]
  (5Z)-tetradecenoyl-CoA + (R)-carnitine = O-(5Z)-tetradecenoyl-(R)-carnitine + CoA [RHEA:44852]
Member: carnitine O-octanoyltransferase (EC 2.3.1.137). Genes: Crot (CATFUS_R08225, A0A7L2CPQ9)
  octanoyl-CoA + (R)-carnitine = O-octanoyl-(R)-carnitine + CoA [RHEA:17177]
  4,8-dimethylnonanoyl-CoA + (R)-carnitine = O-4,8-dimethylnonanoyl-(R)-carnitine + CoA [RHEA:44860]
Other members. Genes: Hsd17b4 (CATFUS_R09712, A0A7L2DLN8)

Pathway: fatty acid beta-oxidation (lipid metabolism) in Catharus fuscescens.
